Vesicle trafficking > exocytic trafficking > Exocyst complex > component SEC8
Populus trichocarpa, MapMan bin assignment (PLAZA 5.0)

Identifier: 22.5.1.5
Parent bin: Vesicle trafficking > exocytic trafficking > Exocyst complex

Genes assigned to this bin (2):
- LOC7468437 (exocyst complex component SEC8)
- LOC7479858 (exocyst complex component SEC8)
